sjapgem S.japonica carotenoid curated: heme b biosynthesis I (aerobic)
Organism: Saccharina japonica
4 reactions and 9 genes.

reaction | equation | compartment | EC | gene rule | PMID
PROTOHEMEFERROCHELAT-RXN: ferrochelatase | ferroheme b + 2 H+ <=> Fe2+ + protoporphyrin IX | cytosol | - | (SJ19170) or (SJ19310) | -
UROGENDECARBOX-RXN: uroporphyrinogen decarboxylase | uroporphyrinogen-III + 4 H+ => coproporphyrinogen III + 4 CO2 | cytosol | - | (SJ03594) or (SJ09367) or (SJ09370) | -
RXN0-1461: coproporphyrinogen oxidase | coproporphyrinogen III + oxygen + 2 H+ => protoporphyrinogen IX + 2 CO2 + 2 H2O | cytosol | - | (SJ05457) or (SJ11059) or (SJ15840) | -
PROTOPORGENOXI-RXN: protoporphyrinogen oxidase | protoporphyrinogen IX + 3 oxygen => 3 hydrogen peroxide + protoporphyrin IX | cytosol | - | SJ21798 | -

Genes: SJ19170, SJ19310, SJ21798, SJ05457, SJ11059, SJ15840, SJ03594, SJ09367, SJ09370